A KEGG organism pathway
Organism: Triticum aestivum (bread wheat) (Eukaryotes > Plants > Monocots > Grass family)
The steps and any description are KEGG's general ones. This genome's genes are matched to them by orthology.

[Reactions]
- 6-Deoxotyphasterol => 6-Deoxocastasterone. 6-Deoxotyphasterol + NADPH + H+ + Oxygen <=> 6-Deoxocastasterone + NADP+ + H2O (R07474, EC 1.14.-.-). Catalysed by typhasterol/6-deoxotyphasterol 2alpha-hydroxylase: 123041893, 123049861, 123055363, 123086579, 123103743, 123103744, 123111939, 123111960, 123111962, 123121528, 123121529, 123143335, 123169116, 123170013, 123190232.
- 6-Deoxocastasterone => 6alpha-Hydroxycastasterone. 6-Deoxocastasterone + Oxygen + [Reduced NADPH---hemoprotein reductase] <=> 6alpha-Hydroxycastasterone + H2O + [Oxidized NADPH---hemoprotein reductase] (R07450, EC 1.14.14.179). Catalysed by brassinosteroid 6-oxygenase: 123038724, 123039915, 123043102, 123043103, 123048178, 123048179, 123050998, 123051000, 123051001, 123184190, 123186954, 123186955, 123186956.
- 6alpha-Hydroxycastasterone => Castasterone. 6alpha-Hydroxycastasterone + Oxygen + [Reduced NADPH---hemoprotein reductase] <=> Castasterone + 2 H2O + [Oxidized NADPH---hemoprotein reductase] (R07451, EC 1.14.14.179). Catalysed by brassinosteroid 6-oxygenase: 123038724, 123039915, 123043102, 123043103, 123048178, 123048179, 123050998, 123051000, 123051001, 123184190, 123186954, 123186955, 123186956.
- 6-Deoxoteasterone <=> 3-Dehydro-6-deoxoteasterone (R07449, EC 1.14.-.-). Catalysed by steroid 3-oxidase: 123060342, 123068874, 123077398.
- 3-Dehydro-6-deoxoteasterone => 3-Dehydroteasterone. 3-Dehydro-6-deoxoteasterone + 2 Oxygen + 2 [Reduced NADPH---hemoprotein reductase] <=> 3-Dehydroteasterone + 3 H2O + 2 [Oxidized NADPH---hemoprotein reductase] (R07457, EC 1.14.14.179). Catalysed by brassinosteroid 6-oxygenase: 123038724, 123039915, 123043102, 123043103, 123048178, 123048179, 123050998, 123051000, 123051001, 123184190, 123186954, 123186955, 123186956.
- Typhasterol => Castasterone. Typhasterol + NADPH + H+ + Oxygen <=> Castasterone + NADP+ + H2O (R07470, EC 1.14.-.-). Catalysed by typhasterol/6-deoxotyphasterol 2alpha-hydroxylase: 123041893, 123049861, 123055363, 123086579, 123103743, 123103744, 123111939, 123111960, 123111962, 123121528, 123121529, 123143335, 123169116, 123170013, 123190232.
- Brassinolide <=> 26-Hydroxybrassinolide (R09762, EC 1.14.-.-). Catalysed by PHYB activation tagged suppressor 1: 123043951, 123051824, 123060521, 123069087, 123077601, 123127262, 123134069, 123161460, 123168692, 123187724.
- Castasterone <=> 26-Hydroxycastasterone (R09761, EC 1.14.-.-). Catalysed by PHYB activation tagged suppressor 1: 123043951, 123051824, 123060521, 123069087, 123077601, 123127262, 123134069, 123161460, 123168692, 123187724.
- 6-Deoxoteasterone => Teasterone. 6-Deoxoteasterone + 2 Oxygen + 2 [Reduced NADPH---hemoprotein reductase] <=> Teasterone + 3 H2O + 2 [Oxidized NADPH---hemoprotein reductase] (R07455, EC 1.14.14.179). Catalysed by brassinosteroid 6-oxygenase: 123038724, 123039915, 123043102, 123043103, 123048178, 123048179, 123050998, 123051000, 123051001, 123184190, 123186954, 123186955, 123186956.
- Teasterone <=> 3-Dehydroteasterone (R07444, EC 1.14.-.-). Catalysed by steroid 3-oxidase: 123060342, 123068874, 123077398.
- 6-Deoxotyphasterol => Typhasterol. 6-Deoxotyphasterol + 2 Oxygen + 2 [Reduced NADPH---hemoprotein reductase] <=> Typhasterol + 3 H2O + 2 [Oxidized NADPH---hemoprotein reductase] (R07458, EC 1.14.14.179). Catalysed by brassinosteroid 6-oxygenase: 123038724, 123039915, 123043102, 123043103, 123048178, 123048179, 123050998, 123051000, 123051001, 123184190, 123186954, 123186955, 123186956.

Name of this pathway: Brassinosteroid biosynthesis - Triticum aestivum (bread wheat)
KEGG pathway taes00905
Class: Metabolism > Metabolism of terpenoids and polyketides
